Lysine biosynthesis in unclassified Lachnoclostridium (metagenomic species pangenome msp_0591)
Subsystem of Gut microbiome atlas model msp_0591, a genome-scale metabolic model of unclassified Lachnoclostridium (metagenomic species pangenome msp_0591). It holds 17 reactions.
The model file names no subsystems; reactions are grouped by the subsystem or pathway that their identifiers have in BiGG, VMH, KEGG or MetaCyc, so a group may be only a fragment of its pathway.

reaction | equation | compartment | EC | gene rule | PMID
rxn01423: L-2-Aminoadipate:2-oxoglutarate aminotransferase | 2-Oxoglutarate + L-2-Aminoadipate <-> L-Glutamate + 2-Oxoadipate | cytosol | 2.6.1.39 | - | -
rxn03086: Acetyl-L,L-diaminopimelate aminotransferase | 2-Oxoglutarate + N-acetyl-LL-2,6-diaminopimelate <-> L-Glutamate + L-2-Acetamido-6-oxopimelate | cytosol | 2.6.1.- | - | -
rxn03087: N-Succinyl-L-2,6-diaminoheptanedioate:2-ocoglytarate | 2-Oxoglutarate + N-Succinyl-L-2,6-diaminopimelate <-> L-Glutamate + N-Succinyl-L-2-amino-6-oxopimelate | cytosol | 2.6.1.17 | - | -
rxn03030: Acetyl-CoA:L-2,3,4,5-tetrahydrodipicolinate N2-acetyltransferase | H2O + Acetyl-CoA + tetrahydrodipicolinate <-> CoA + L-2-Acetamido-6-oxopimelate | cytosol | 2.3.1.89 | - | -
rxn01972: N6-Acetyl-LL-2,6-diaminoheptanedioate amidohydrolase | H2O + N-acetyl-LL-2,6-diaminopimelate -> Acetate + LL-2,6-Diaminopimelate | cytosol | 3.5.1.47 | - | -
rxn01973: N-Succinyl-LL-2,6-diaminoheptanedioate amidohydrolase | H2O + N-Succinyl-L-2,6-diaminopimelate <-> Succinate + LL-2,6-Diaminopimelate | cytosol | 3.5.1.18 | - | -
rxn01974: LL-2,6-Diaminoheptanedioate 2-epimerase | LL-2,6-Diaminopimelate <-> meso-2,6-Diaminopimelate | cytosol | 5.1.1.7 | - | -
rxn00313: meso-2,6-Diaminoheptanedioate carboxy-lyase | H+ + meso-2,6-Diaminopimelate -> CO2 + L-Lysine | cytosol | 4.1.1.20 | - | -
rxn00510: N6-(L-1,3-Dicarboxypropyl)-L-lysine:NAD+ oxidoreductase | NADH + 2-Oxoglutarate + L-Lysine + H+ -> H2O + NAD + Saccharopine | cytosol | 1.5.1.7 | - | -
rxn01991: meso-2,6-diaminoheptanedioate:NADP+ oxidoreductase (deaminating) | H2O + NADP + meso-2,6-Diaminopimelate <-> NADPH + NH3 + H+ + L-2-Amino-6-oxopimelate | cytosol | 1.4.1.16 | - | -
rxn02011: UDP-N-acetylmuramoyl-L-alanyl-D-glutamate:meso-2,6- | ATP + meso-2,6-Diaminopimelate + UDP-N-acetylmuramoyl-L-alanyl-D-glutamate -> ADP + Phosphate + H+ + UDP-N-acetylmuramoyl-L-alanyl-D-gamma-glutamyl-meso-2-6-diaminopimelate | cytosol | 6.3.2.13 | - | -
rxn03164: UDP-N-acetylmuramoyl-L-alanyl-D-glutamyl-meso-2,6- | ATP + Ala-Ala + UDP-N-acetylmuramoyl-L-alanyl-D-gamma-glutamyl-meso-2-6-diaminopimelate -> ADP + Phosphate + H+ + UDP-N-acetylmuramoyl-L-alanyl-D-glutamyl-6-carboxy-L-lysyl-D-alanyl- D-alanine | cytosol | 6.3.2.10, 6.3.2.15 | - | -
rxn07441: LL-2,6-diaminoheptanedioate:2-oxoglutarate aminotransferase | 2-Oxoglutarate + LL-2,6-Diaminopimelate -> H2O + L-Glutamate + H+ + tetrahydrodipicolinate | cytosol | 2.6.1.83 | - | -
rxn02928: 2,3,4,5-Tetrahydrodipicolinate:NAD+ oxidoreductase | NAD + tetrahydrodipicolinate <-> NADH + H+ + Dihydrodipicolinate | cytosol | 1.3.1.26 | - | -
rxn02929: 2,3,4,5-Tetrahydrodipicolinate:NADP+ oxidoreductase | NADP + tetrahydrodipicolinate <-> NADPH + H+ + Dihydrodipicolinate | cytosol | 1.3.1.26 | - | -
rxn02466: 2-Hydroxybutane-1,2,4-tricarboxylate hydro-lyase | Homocitrate <-> H2O + cis-Homoaconitate | cytosol | 4.2.1.36, 4.2.1.79 | - | -
rxn03034: Homoisocitrate hydro-lyase | Homoisocitrate <-> H2O + cis-Homoaconitate | cytosol | 4.2.1.36 | - | -